Organism: Lautropia mirabilis NCTC12852, genome GCF_900637555.1 (Betaproteobacteria); 6 of 9 orthologous groups of one pathway present.

- UbiA, 4-hydroxybenzoate polyprenyltransferase (COG0382; EC 2.5.1.39): EL249_RS11585 (WP_005672149.1, 296 aa)
- UbiD, 3-polyprenyl-4-hydroxybenzoate decarboxylase catalytic subunit (COG0043; EC 4.1.1.98): EL249_RS12010 (WP_040529577.1, 521 aa)
- UbiX, 3-polyprenyl-4-hydroxybenzoate decarboxylase partner subunit (COG0163; EC 2.5.1.129): EL249_RS00585 (WP_005675024.1, 201 aa)
- UbiH, 2-polyprenyl-6-methoxyphenol hydroxylase (COG0654; EC 1.14.13.240): EL249_RS00160 (WP_005675138.1, 416 aa), EL249_RS01065 (WP_005674913.1, 405 aa)
- AarF, Probable protein kinase of UbiI (COG0661): EL249_RS01740 (WP_005674742.1, 526 aa)
- UbiG, 2-polyprenyl-6-hydroxyphenol methylase (COG2227; EC 2.1.1.222): EL249_RS02250 (WP_005674609.1, 202 aa), EL249_RS05960 (WP_005673712.1, 256 aa), EL249_RS06125 (WP_005673676.1, 253 aa), EL249_RS07780 (WP_050782056.1, 189 aa), EL249_RS08900 (WP_005673011.1, 294 aa), EL249_RS10250 (WP_005672601.1, 263 aa)
Not found in this genome: UbiC (COG3161), COQ7 (COG2941), COQ4 (COG5031)

Pathway or system: Ubiquinone biosynthesis.
